# Jcr4S00031.20 targets (part 2 of 2)

Organism: Jatropha curcas
Source: PlantRegMap
Method: promoter scan with the factor's binding motif, no further support

Genes with the motif in their promoter, continued:
Jcr4S08306.20, Jcr4S08315.30, Jcr4S08322.20, Jcr4S08327.40, Jcr4S08329.20, Jcr4S08331.20, Jcr4S08331.30, Jcr4S08338.30, Jcr4S08338.40, Jcr4S08352.20, Jcr4S08352.30, Jcr4S08354.20, Jcr4S08355.40, Jcr4S08357.20, Jcr4S08357.30, Jcr4S08357.60, Jcr4S08365.20, Jcr4S08365.30, Jcr4S08370.10, Jcr4S08370.20, Jcr4S08373.10, Jcr4S08374.60, Jcr4S08406.10, Jcr4S08408.10, Jcr4S08411.10,
Jcr4S08430.20, Jcr4S08483.10, Jcr4S08484.40, Jcr4S08502.10, Jcr4S08518.10, Jcr4S08550.10, Jcr4S08551.10, Jcr4S08552.30, Jcr4S08558.10, Jcr4S08573.20, Jcr4S08604.30, Jcr4S08626.10, Jcr4S08630.10, Jcr4S08647.10, Jcr4S08728.10, Jcr4S08728.20, Jcr4S08753.10, Jcr4S08768.20, Jcr4S08774.10, Jcr4S08774.20, Jcr4S08786.30, Jcr4S08790.10, Jcr4S08796.10, Jcr4S08799.20, Jcr4S08870.20,
Jcr4S08875.10, Jcr4S08884.10, Jcr4S08930.10, Jcr4S08931.20, Jcr4S08955.10, Jcr4S08997.30, Jcr4S09032.20, Jcr4S09060.30, Jcr4S09084.20, Jcr4S09086.20, Jcr4S09099.10, Jcr4S09103.20, Jcr4S09110.10, Jcr4S09111.20, Jcr4S09123.10, Jcr4S09150.20, Jcr4S09158.30, Jcr4S09162.40, Jcr4S09168.10, Jcr4S09175.20, Jcr4S09181.10, Jcr4S09191.10, Jcr4S09196.10, Jcr4S09209.40, Jcr4S09225.20,
Jcr4S09267.10, Jcr4S09279.30, Jcr4S09283.20, Jcr4S09296.10, Jcr4S09303.10, Jcr4S09308.20, Jcr4S09313.10, Jcr4S09315.30, Jcr4S09324.20, Jcr4S09326.20, Jcr4S09337.10, Jcr4S09346.30, Jcr4S09348.10, Jcr4S09348.20, Jcr4S09352.50, Jcr4S09352.60, Jcr4S09352.90, Jcr4S09363.20, Jcr4S09376.30, Jcr4S09377.20, Jcr4S09386.10, Jcr4S09388.10, Jcr4S09390.20, Jcr4S09390.30, Jcr4S09396.10,
Jcr4S09397.10, Jcr4S09397.40, Jcr4S09399.20, Jcr4S09408.20, Jcr4S09408.60, Jcr4S09409.20, Jcr4S09411.10, Jcr4S09414.10, Jcr4S09420.10, Jcr4S09423.20, Jcr4S09431.20, Jcr4S09442.50, Jcr4S09446.10, Jcr4S09472.10, Jcr4S09473.20, Jcr4S09474.20, Jcr4S09487.10, Jcr4S09490.40, Jcr4S09535.10, Jcr4S09536.10, Jcr4S09539.30, Jcr4S09549.10, Jcr4S09551.10, Jcr4S09585.20, Jcr4S09589.20,
Jcr4S09590.20, Jcr4S09593.30, Jcr4S09601.10, Jcr4S09616.10, Jcr4S09622.20, Jcr4S09622.50, Jcr4S09630.30, Jcr4S09631.20, Jcr4S09632.20, Jcr4S09652.20, Jcr4S09658.30, Jcr4S09678.20, Jcr4S09686.50, Jcr4S09689.20, Jcr4S09689.30, Jcr4S09696.10, Jcr4S09704.10, Jcr4S09709.30, Jcr4S09715.10, Jcr4S09715.30, Jcr4S09717.20, Jcr4S09717.30, Jcr4S09721.20, Jcr4S09723.30, Jcr4S09728.50,
Jcr4S09733.10, Jcr4S09734.20, Jcr4S09751.30, Jcr4S09756.50, Jcr4S09759.10, Jcr4S09766.20, Jcr4S09777.30, Jcr4S09791.40, Jcr4S09792.10, Jcr4S09797.20, Jcr4S09806.20, Jcr4S09806.30, Jcr4S09806.40, Jcr4S09810.10, Jcr4S09826.10, Jcr4S09855.10, Jcr4S09857.50, Jcr4S09864.40, Jcr4S09867.10, Jcr4S09873.20, Jcr4S09873.30, Jcr4S09873.50, Jcr4S09874.20, Jcr4S09876.10, Jcr4S09877.30,
Jcr4S09911.10, Jcr4S09922.30, Jcr4S09929.10, Jcr4S09960.20, Jcr4S10046.20, Jcr4S10051.40, Jcr4S10075.10, Jcr4S10077.10, Jcr4S10091.10, Jcr4S10119.10, Jcr4S10156.10, Jcr4S10164.10, Jcr4S10192.10, Jcr4S10215.10, Jcr4S10216.10, Jcr4S10216.20, Jcr4S10244.10, Jcr4S10257.10, Jcr4S10259.30, Jcr4S10263.10, Jcr4S10290.20, Jcr4S10340.10, Jcr4S10353.10, Jcr4S10362.10, Jcr4S10403.20,
Jcr4S10428.10, Jcr4S10428.20, Jcr4S10431.10, Jcr4S10441.10, Jcr4S10442.10, Jcr4S10471.10, Jcr4S10488.10, Jcr4S10498.10, Jcr4S10509.10, Jcr4S10516.10, Jcr4S10521.10, Jcr4S10529.40, Jcr4S10549.10, Jcr4S10609.10, Jcr4S10637.10, Jcr4S10670.10, Jcr4S10695.10, Jcr4S10703.10, Jcr4S10707.10, Jcr4S10716.20, Jcr4S10723.10, Jcr4S10738.10, Jcr4S10762.40, Jcr4S10768.10, Jcr4S10773.10,
Jcr4S10787.10, Jcr4S10787.20, Jcr4S10815.10, Jcr4S10818.10, Jcr4S10823.20, Jcr4S10825.20, Jcr4S10829.10, Jcr4S10865.10, Jcr4S10896.10, Jcr4S10910.10, Jcr4S10916.10, Jcr4S10919.10, Jcr4S10926.30, Jcr4S10928.40, Jcr4S10963.60, Jcr4S10963.70, Jcr4S10968.10, Jcr4S10971.20, Jcr4S10981.30, Jcr4S10984.10, Jcr4S10989.10, Jcr4S10998.10, Jcr4S11010.20, Jcr4S11014.30, Jcr4S11023.10,
Jcr4S11028.20, Jcr4S11038.30, Jcr4S11042.30, Jcr4S11046.30, Jcr4S11048.20, Jcr4S11050.30, Jcr4S11055.60, Jcr4S11059.20, Jcr4S11083.20, Jcr4S11091.40, Jcr4S11093.10, Jcr4S11093.20, Jcr4S11093.40, Jcr4S11114.10, Jcr4S11115.10, Jcr4S11117.10, Jcr4S11120.20, Jcr4S11127.10, Jcr4S11127.20, Jcr4S11130.10, Jcr4S11133.20, Jcr4S11136.20, Jcr4S11147.20, Jcr4S11149.20, Jcr4S11162.10,
Jcr4S11172.10, Jcr4S11176.20, Jcr4S11184.30, Jcr4S11186.10, Jcr4S11190.30, Jcr4S11196.20, Jcr4S11201.20, Jcr4S11203.20, Jcr4S11225.10, Jcr4S11255.10, Jcr4S11265.30, Jcr4S11265.40, Jcr4S11280.10, Jcr4S11305.10, Jcr4S11330.10, Jcr4S11334.10, Jcr4S11354.30, Jcr4S11363.20, Jcr4S11366.10, Jcr4S11383.10, Jcr4S11401.20, Jcr4S11402.30, Jcr4S11405.20, Jcr4S11405.30, Jcr4S11410.30,
Jcr4S11410.40, Jcr4S11418.10, Jcr4S11438.50, Jcr4S11438.60, Jcr4S11440.10, Jcr4S11445.10, Jcr4S11447.20, Jcr4S11447.30, Jcr4S11449.10, Jcr4S11456.10, Jcr4S11457.10, Jcr4S11458.10, Jcr4S11461.10, Jcr4S11461.20, Jcr4S11461.30, Jcr4S11478.10, Jcr4S11491.20, Jcr4S11491.30, Jcr4S11495.10, Jcr4S11507.30, Jcr4S11516.30, Jcr4S11539.10, Jcr4S11545.30, Jcr4S11551.10, Jcr4S11551.40,
Jcr4S11577.20, Jcr4S11580.30, Jcr4S11583.20, Jcr4S11585.10, Jcr4S11589.10, Jcr4S11589.20, Jcr4S11591.30, Jcr4S11591.40, Jcr4S11591.50, Jcr4S11606.40, Jcr4S11610.20, Jcr4S11618.20, Jcr4S11630.10, Jcr4S11643.10, Jcr4S11697.10, Jcr4S11719.20, Jcr4S11719.30, Jcr4S11748.10, Jcr4S11758.20, Jcr4S11821.10, Jcr4S11831.10, Jcr4S11847.20, Jcr4S11886.30, Jcr4S11917.20, Jcr4S11949.20,
Jcr4S11980.10, Jcr4S11982.30, Jcr4S12016.10, Jcr4S12041.10, Jcr4S12180.10, Jcr4S12182.10, Jcr4S12202.10, Jcr4S12232.20, Jcr4S12236.10, Jcr4S12254.20, Jcr4S12260.10, Jcr4S12284.20, Jcr4S12284.30, Jcr4S12306.10, Jcr4S12318.10, Jcr4S12339.20, Jcr4S12340.10, Jcr4S12354.10, Jcr4S12382.20, Jcr4S12402.50, Jcr4S12427.20, Jcr4S12511.10, Jcr4S12523.10, Jcr4S12539.20, Jcr4S12539.30,
Jcr4S12545.10, Jcr4S12554.20, Jcr4S12558.10, Jcr4S12596.10, Jcr4S12597.10, Jcr4S12617.10, Jcr4S12644.10, Jcr4S12651.10, Jcr4S12667.20, Jcr4S12679.10, Jcr4S12683.20, Jcr4S12685.20, Jcr4S12700.10, Jcr4S12727.10, Jcr4S12738.20, Jcr4S12756.10, Jcr4S12776.10, Jcr4S12780.10, Jcr4S12782.10, Jcr4S12801.10, Jcr4S12801.20, Jcr4S12820.10, Jcr4S12834.30, Jcr4S12842.20, Jcr4S12847.10,
Jcr4S12852.10, Jcr4S12864.20, Jcr4S12876.10, Jcr4S12890.10, Jcr4S12903.10, Jcr4S12927.10, Jcr4S12959.20, Jcr4S12959.40, Jcr4S12966.20, Jcr4S12974.10, Jcr4S12974.20, Jcr4S12978.10, Jcr4S12981.10, Jcr4S12983.20, Jcr4S12990.10, Jcr4S13005.10, Jcr4S13023.20, Jcr4S13025.10, Jcr4S13027.10, Jcr4S13029.30, Jcr4S13036.80, Jcr4S13048.10, Jcr4S13051.10, Jcr4S13051.20, Jcr4S13055.10,
Jcr4S13058.40, Jcr4S13063.30, Jcr4S13063.50, Jcr4S13065.20, Jcr4S13079.10, Jcr4S13079.20, Jcr4S13087.30, Jcr4S13088.50, Jcr4S13112.10, Jcr4S13113.20, Jcr4S13113.30, Jcr4S13113.40, Jcr4S13130.20, Jcr4S13131.10, Jcr4S13133.10, Jcr4S13140.10, Jcr4S13141.20, Jcr4S13149.10, Jcr4S13149.20, Jcr4S13158.20, Jcr4S13170.40, Jcr4S13171.10, Jcr4S13171.20, Jcr4S13172.10, Jcr4S13172.50,
Jcr4S13174.10, Jcr4S13179.20, Jcr4S13189.50, Jcr4S13194.40, Jcr4S13210.10, Jcr4S13215.20, Jcr4S13234.20, Jcr4S13235.10, Jcr4S13235.20, Jcr4S13252.20, Jcr4S13281.10, Jcr4S13283.10, Jcr4S13297.20, Jcr4S13323.40, Jcr4S13335.10, Jcr4S13340.20, Jcr4S13352.20, Jcr4S13352.30, Jcr4S13360.30, Jcr4S13394.20, Jcr4S13432.10, Jcr4S13448.10, Jcr4S13460.20, Jcr4S13467.10, Jcr4S13475.10,
Jcr4S13487.10, Jcr4S13516.20, Jcr4S13516.30, Jcr4S13532.20, Jcr4S13532.30, Jcr4S13537.30, Jcr4S13545.20, Jcr4S13545.30, Jcr4S13551.10, Jcr4S13554.10, Jcr4S13557.10, Jcr4S13570.10, Jcr4S13581.30, Jcr4S13584.10, Jcr4S13591.10, Jcr4S13619.20, Jcr4S13643.20, Jcr4S13643.30, Jcr4S13643.40, Jcr4S13647.60, Jcr4S13679.50, Jcr4S13688.30, Jcr4S13693.10, Jcr4S13694.20, Jcr4S13695.20,
Jcr4S13695.30, Jcr4S13698.30, Jcr4S13712.30, Jcr4S13719.20, Jcr4S13722.10, Jcr4S13730.10, Jcr4S13730.20, Jcr4S13738.20, Jcr4S13749.10, Jcr4S13761.50, Jcr4S13767.10, Jcr4S13767.20, Jcr4S13767.50, Jcr4S13775.10, Jcr4S13775.30, Jcr4S13778.20, Jcr4S13778.30, Jcr4S13783.20, Jcr4S13793.30, Jcr4S13805.10, Jcr4S13806.40, Jcr4S13807.20, Jcr4S13810.20, Jcr4S13811.20, Jcr4S13813.30,
Jcr4S13815.40, Jcr4S13828.10, Jcr4S13849.20, Jcr4S13850.10, Jcr4S13850.30, Jcr4S13851.30, Jcr4S13869.20, Jcr4S13873.10, Jcr4S13876.10, Jcr4S13882.20, Jcr4S13883.20, Jcr4S13888.30, Jcr4S13891.10, Jcr4S13893.10, Jcr4S13905.40, Jcr4S13905.50, Jcr4S13910.10, Jcr4S13922.10, Jcr4S13927.10, Jcr4S13934.10, Jcr4S13946.10, Jcr4S13967.10, Jcr4S13986.10, Jcr4S13987.10, Jcr4S14000.10,
Jcr4S14027.10, Jcr4S14046.10, Jcr4S14051.10, Jcr4S14060.10, Jcr4S14076.10, Jcr4S14101.10, Jcr4S14107.10, Jcr4S14148.10, Jcr4S14159.10, Jcr4S14188.10, Jcr4S14196.10, Jcr4S14203.10, Jcr4S14212.10, Jcr4S14233.20, Jcr4S14233.30, Jcr4S14237.10, Jcr4S14239.30, Jcr4S14270.10, Jcr4S14272.10, Jcr4S14302.10, Jcr4S14330.10, Jcr4S14369.40, Jcr4S14402.10, Jcr4S14410.20, Jcr4S14420.30,
Jcr4S14422.30, Jcr4S14443.10, Jcr4S14461.30, Jcr4S14468.20, Jcr4S14479.10, Jcr4S14490.10, Jcr4S14520.20, Jcr4S14530.10, Jcr4S14582.10, Jcr4S14595.10, Jcr4S14598.30, Jcr4S14610.10, Jcr4S14650.10, Jcr4S14674.20, Jcr4S14702.10, Jcr4S14705.10, Jcr4S14768.10, Jcr4S14800.10, Jcr4S14805.10, Jcr4S14809.10, Jcr4S14810.10, Jcr4S14820.10, Jcr4S14821.10, Jcr4S14856.20, Jcr4S14868.20,
Jcr4S14885.10, Jcr4S14981.10, Jcr4S14990.10, Jcr4S15040.10, Jcr4S15102.10, Jcr4S15102.20, Jcr4S15106.10, Jcr4S15179.10, Jcr4S15180.10, Jcr4S15212.10, Jcr4S15212.20, Jcr4S15329.10, Jcr4S15357.20, Jcr4S15364.10, Jcr4S15401.10, Jcr4S15422.10, Jcr4S15440.10, Jcr4S15458.10, Jcr4S15496.20, Jcr4S15526.10, Jcr4S15531.10, Jcr4S15587.10, Jcr4S15619.10, Jcr4S15637.20, Jcr4S15639.20,
Jcr4S15651.20, Jcr4S15668.40, Jcr4S15684.10, Jcr4S15708.10, Jcr4S15735.10, Jcr4S15755.10, Jcr4S15774.40, Jcr4S15777.10, Jcr4S15788.10, Jcr4S15807.40, Jcr4S15809.40, Jcr4S15819.20, Jcr4S15841.10, Jcr4S15862.10, Jcr4S15863.10, Jcr4S15880.20, Jcr4S15880.30, Jcr4S15883.40, Jcr4S15883.50, Jcr4S15889.20, Jcr4S15905.20, Jcr4S15928.10, Jcr4S15928.20, Jcr4S15930.10, Jcr4S15943.30,
Jcr4S15944.10, Jcr4S15949.30, Jcr4S15951.20, Jcr4S15965.20, Jcr4S15974.30, Jcr4S15979.10, Jcr4S15981.10, Jcr4S15989.10, Jcr4S16011.10, Jcr4S16018.20, Jcr4S16023.10, Jcr4S16026.20, Jcr4S16027.10, Jcr4S16027.20, Jcr4S16028.10, Jcr4S16029.10, Jcr4S16047.20, Jcr4S16052.30, Jcr4S16055.10, Jcr4S16059.10, Jcr4S16059.20, Jcr4S16062.20, Jcr4S16063.40, Jcr4S16070.10, Jcr4S16074.20,
Jcr4S16080.20, Jcr4S16082.40, Jcr4S16082.50, Jcr4S16085.10, Jcr4S16086.20, Jcr4S16086.40, Jcr4S16087.10, Jcr4S16088.10, Jcr4S16141.10, Jcr4S16150.10, Jcr4S16178.30, Jcr4S16194.10, Jcr4S16219.20, Jcr4S16222.10, Jcr4S16231.10, Jcr4S16243.20, Jcr4S16247.30, Jcr4S16249.10, Jcr4S16256.20, Jcr4S16285.10, Jcr4S16294.30, Jcr4S16297.10, Jcr4S16298.10, Jcr4S16302.20, Jcr4S16313.10,
Jcr4S16317.20, Jcr4S16328.10, Jcr4S16339.10, Jcr4S16348.10, Jcr4S16358.10, Jcr4S16375.10, Jcr4S16376.10, Jcr4S16387.20, Jcr4S16387.30, Jcr4S16403.20, Jcr4S16404.20, Jcr4S16408.10, Jcr4S16423.10, Jcr4S16426.30, Jcr4S16431.30, Jcr4S16450.30, Jcr4S16457.20, Jcr4S16468.10, Jcr4S16470.10, Jcr4S16470.20, Jcr4S16472.10, Jcr4S16474.10, Jcr4S16481.50, Jcr4S16512.10, Jcr4S16522.10,
Jcr4S16522.20, Jcr4S16546.20, Jcr4S16547.10, Jcr4S16556.10, Jcr4S16560.50, Jcr4S16560.60, Jcr4S16560.70, Jcr4S16574.10, Jcr4S16594.10, Jcr4S16601.40, Jcr4S16605.10, Jcr4S16605.20, Jcr4S16615.60, Jcr4S16616.10, Jcr4S16630.20, Jcr4S16651.20, Jcr4S16653.20, Jcr4S16670.10, Jcr4S16675.10, Jcr4S16687.20, Jcr4S16692.10, Jcr4S16702.40, Jcr4S16706.40, Jcr4S16722.10, Jcr4S16726.20,
Jcr4S16726.30, Jcr4S16739.30, Jcr4S16743.10, Jcr4S16746.10, Jcr4S16748.20, Jcr4S16763.10, Jcr4S16780.20, Jcr4S16791.30, Jcr4S16792.10, Jcr4S16794.20, Jcr4S16807.20, Jcr4S16809.20, Jcr4S16813.20, Jcr4S16826.20, Jcr4S16832.10, Jcr4S16836.10, Jcr4S16838.10, Jcr4S16845.20, Jcr4S16852.10, Jcr4S16863.30, Jcr4S16877.20, Jcr4S16878.20, Jcr4S16881.30, Jcr4S16892.20, Jcr4S16897.10,
Jcr4S16897.20, Jcr4S16908.20, Jcr4S16934.20, Jcr4S16945.10, Jcr4S16951.20, Jcr4S16952.10, Jcr4S16959.20, Jcr4S16959.40, Jcr4S16969.20, Jcr4S16978.20, Jcr4S16992.10, Jcr4S16994.20, Jcr4S16994.30, Jcr4S17000.10, Jcr4S17014.20, Jcr4S17014.30, Jcr4S17021.10, Jcr4S17025.30, Jcr4S17027.10, Jcr4S17027.20, Jcr4S17027.50, Jcr4S17036.10, Jcr4S17038.10, Jcr4S17040.10, Jcr4S17040.20,
Jcr4S17040.30, Jcr4S17047.10, Jcr4S17047.20, Jcr4S17047.30, Jcr4S17241.10, Jcr4S17323.10, Jcr4S17355.10, Jcr4S17501.10, Jcr4S17530.20, Jcr4S17530.30, Jcr4S17537.10, Jcr4S17541.10, Jcr4S17576.20, Jcr4S17682.10, Jcr4S17693.10, Jcr4S17738.10, Jcr4S17767.20, Jcr4S17776.10, Jcr4S17785.10, Jcr4S17787.10, Jcr4S17798.10, Jcr4S17857.10, Jcr4S17889.10, Jcr4S17979.10, Jcr4S17979.20,
Jcr4S18020.10, Jcr4S18039.10, Jcr4S18071.10, Jcr4S18076.10, Jcr4S18086.10, Jcr4S18134.10, Jcr4S18162.10, Jcr4S18231.10, Jcr4S18244.10, Jcr4S18274.10, Jcr4S18311.10, Jcr4S18336.20, Jcr4S18378.20, Jcr4S18400.10, Jcr4S18431.10, Jcr4S18431.20, Jcr4S18464.10, Jcr4S18470.10, Jcr4S18537.10, Jcr4S18581.10, Jcr4S18635.10, Jcr4S18647.10, Jcr4S18651.10, Jcr4S18671.20, Jcr4S18677.10,
Jcr4S18696.10, Jcr4S18722.10, Jcr4S18722.20, Jcr4S18747.10, Jcr4S18848.10, Jcr4S18854.10, Jcr4S18860.10, Jcr4S18863.10, Jcr4S18951.10, Jcr4S18999.10, Jcr4S19040.10, Jcr4S19135.10, Jcr4S19175.10, Jcr4S19181.30, Jcr4S19185.20, Jcr4S19207.10, Jcr4S19238.10, Jcr4S19304.10, Jcr4S19318.10, Jcr4S19321.20, Jcr4S19357.10, Jcr4S19367.10, Jcr4S19371.10, Jcr4S19376.10, Jcr4S19410.20,
Jcr4S19466.10, Jcr4S19481.10, Jcr4S19519.20, Jcr4S19575.10, Jcr4S19596.10, Jcr4S19620.10, Jcr4S19632.20, Jcr4S19684.20, Jcr4S19688.20, Jcr4S19702.10, Jcr4S19703.20, Jcr4S19724.10, Jcr4S19731.20, Jcr4S19766.10, Jcr4S19791.20, Jcr4S19803.20, Jcr4S19814.20, Jcr4S19843.10, Jcr4S19857.10, Jcr4S19865.10, Jcr4S19926.10, Jcr4S19928.10, Jcr4S19966.20, Jcr4S19982.40, Jcr4S20015.20,
Jcr4S20042.10, Jcr4S20078.10, Jcr4S20080.10, Jcr4S20082.10, Jcr4S20093.10, Jcr4S20097.10, Jcr4S20097.20, Jcr4S20098.30, Jcr4S20118.20, Jcr4S20124.10, Jcr4S20134.30, Jcr4S20140.10, Jcr4S20142.20, Jcr4S20142.30, Jcr4S20167.20, Jcr4S20167.30, Jcr4S20172.10, Jcr4S20187.10, Jcr4S20191.20, Jcr4S20200.20, Jcr4S20220.20, Jcr4S20223.20, Jcr4S20229.20, Jcr4S20231.20, Jcr4S20253.20,
Jcr4S20253.30, Jcr4S20261.10, Jcr4S20263.30, Jcr4S20265.10, Jcr4S20271.10, Jcr4S20278.10, Jcr4S20279.20, Jcr4S20280.10, Jcr4S20280.20, Jcr4S20286.30, Jcr4S20288.10, Jcr4S20292.10, Jcr4S20292.20, Jcr4S20305.20, Jcr4S20305.30, Jcr4S20305.40, Jcr4S20310.10, Jcr4S20310.20, Jcr4S20312.30, Jcr4S20337.10, Jcr4S20338.20, Jcr4S20341.30, Jcr4S20343.10, Jcr4S20357.30, Jcr4S20363.10,
Jcr4S20365.20, Jcr4S20376.10, Jcr4S20395.10, Jcr4S20396.20, Jcr4S20399.10, Jcr4S20400.20, Jcr4S20415.10, Jcr4S20415.20, Jcr4S20424.10, Jcr4S20426.20, Jcr4S20428.10, Jcr4S20449.10, Jcr4S20459.20, Jcr4S20467.10, Jcr4S20475.10, Jcr4S20484.10, Jcr4S20509.10, Jcr4S20521.30, Jcr4S20522.20, Jcr4S20525.10, Jcr4S20530.20, Jcr4S20546.30, Jcr4S20549.10, Jcr4S20566.10, Jcr4S20583.10,
Jcr4S20583.20, Jcr4S20588.10, Jcr4S20588.30, Jcr4S20598.10, Jcr4S20635.20, Jcr4S20636.30, Jcr4S20652.10, Jcr4S20654.20, Jcr4S20654.30, Jcr4S20657.10, Jcr4S20659.10, Jcr4S20667.10, Jcr4S20675.10, Jcr4S20682.10, Jcr4S20685.20, Jcr4S20733.10, Jcr4S20737.60, Jcr4S20743.10, Jcr4S20746.10, Jcr4S20775.40, Jcr4S20783.20, Jcr4S20794.20, Jcr4S20802.20, Jcr4S20804.20, Jcr4S20847.20,
Jcr4S20853.30, Jcr4S20875.10, Jcr4S20880.10, Jcr4S20885.30, Jcr4S20916.20, Jcr4S20916.30, Jcr4S20930.10, Jcr4S20932.20, Jcr4S20933.10, Jcr4S20945.20, Jcr4S20978.10, Jcr4S20991.20, Jcr4S21000.20, Jcr4S21018.10, Jcr4S21018.30, Jcr4S21026.20, Jcr4S21042.10, Jcr4S21053.20, Jcr4S21053.30, Jcr4S21058.10, Jcr4S21060.10, Jcr4S21084.10, Jcr4S21119.10, Jcr4S21137.10, Jcr4S21151.20,
Jcr4S21168.10, Jcr4S21168.30, Jcr4S21168.40, Jcr4S21177.10, Jcr4S21254.20, Jcr4S21260.40, Jcr4S21263.10, Jcr4S21263.20, Jcr4S21267.10, Jcr4S21269.20, Jcr4S21273.10, Jcr4S21275.30, Jcr4S21287.20, Jcr4S21288.20, Jcr4S21290.30, Jcr4S21298.10, Jcr4S21299.10, Jcr4S21299.20, Jcr4S21302.10, Jcr4S21302.30, Jcr4S21303.10, Jcr4S21307.10, Jcr4S21315.10, Jcr4S21324.20, Jcr4S21325.20,
Jcr4S21330.20, Jcr4S21330.30, Jcr4S21344.30, Jcr4S21348.20, Jcr4S21358.20, Jcr4S21358.30, Jcr4S21358.40, Jcr4S21372.20, Jcr4S21382.20, Jcr4S21388.20, Jcr4S21396.30, Jcr4S21398.20, Jcr4S21404.10, Jcr4S21404.30, Jcr4S21405.30, Jcr4S21407.10, Jcr4S21419.20, Jcr4S21439.10, Jcr4S21443.20, Jcr4S21455.10, Jcr4S21462.30, Jcr4S21462.50, Jcr4S21465.20, Jcr4S21465.30, Jcr4S21485.20,
Jcr4S21488.10, Jcr4S21493.20, Jcr4S21493.30, Jcr4S21493.40, Jcr4S21499.10, Jcr4S21508.20, Jcr4S21513.10, Jcr4S21515.10, Jcr4S21535.10, Jcr4S21535.40, Jcr4S21550.20, Jcr4S21556.30, Jcr4S21567.10, Jcr4S21567.30, Jcr4S21575.20, Jcr4S21576.30, Jcr4S21583.10, Jcr4S21589.10, Jcr4S21599.10, Jcr4S21600.20, Jcr4S21600.40, Jcr4S21609.20, Jcr4S21836.10, Jcr4S21876.10, Jcr4S21905.10,
Jcr4S21948.10, Jcr4S21963.10, Jcr4S22017.10, Jcr4S22120.10, Jcr4S22227.10, Jcr4S22338.10, Jcr4S22404.10, Jcr4S22575.10, Jcr4S22602.10, Jcr4S22645.10, Jcr4S22749.10, Jcr4S22777.10, Jcr4S22814.20, Jcr4S22921.10, Jcr4S23161.10, Jcr4S23164.10, Jcr4S23308.10, Jcr4S23321.10, Jcr4S23363.10, Jcr4S23443.10, Jcr4S23525.10, Jcr4S23583.10, Jcr4S23586.10, Jcr4S23639.10, Jcr4S23656.10,
Jcr4S23694.10, Jcr4S23701.10, Jcr4S23724.10, Jcr4S23737.10, Jcr4S23824.10, Jcr4S23924.10, Jcr4S23935.10, Jcr4S23958.10, Jcr4S24055.10, Jcr4S24150.10, Jcr4S24171.30, Jcr4S24174.10, Jcr4S24198.10, Jcr4S24320.10, Jcr4S24338.20, Jcr4S24385.10, Jcr4S24415.10, Jcr4S24459.10, Jcr4S24514.10, Jcr4S24519.10, Jcr4S24529.10, Jcr4S24556.10, Jcr4S24576.10, Jcr4S24608.10, Jcr4S24671.10,
Jcr4S24682.10, Jcr4S24693.10, Jcr4S24804.10, Jcr4S24812.10, Jcr4S24833.10, Jcr4S24844.10, Jcr4S24862.10, Jcr4S24868.10, Jcr4S24886.20, Jcr4S24891.10, Jcr4S24909.20, Jcr4S24921.10, Jcr4S24935.10, Jcr4S24945.10, Jcr4S24993.30, Jcr4S24999.10, Jcr4S25023.10, Jcr4S25120.10, Jcr4S25160.10, Jcr4S25168.10, Jcr4S25172.10, Jcr4S25183.10, Jcr4S25235.10, Jcr4S25240.10, Jcr4S25271.10,
Jcr4S25289.10, Jcr4S25293.10, Jcr4S25307.10, Jcr4S25330.10, Jcr4S25334.10, Jcr4S25372.10, Jcr4S25383.10, Jcr4S25394.10, Jcr4S25404.10, Jcr4S25415.10, Jcr4S25416.20, Jcr4S25463.10, Jcr4S25466.10, Jcr4S25476.40, Jcr4S25574.10, Jcr4S25603.10, Jcr4S25603.20, Jcr4S25608.20, Jcr4S25644.20, Jcr4S25652.10, Jcr4S25684.10, Jcr4S25694.20, Jcr4S25694.30, Jcr4S25708.10, Jcr4S25745.10,
Jcr4S25753.10, Jcr4S25758.10, Jcr4S25776.20, Jcr4S25791.20, Jcr4S25797.10, Jcr4S25797.20, Jcr4S25809.10, Jcr4S25840.10, Jcr4S25840.20, Jcr4S25853.20, Jcr4S25861.20, Jcr4S25878.10, Jcr4S25880.10, Jcr4S25920.10, Jcr4S25931.20, Jcr4S25951.20, Jcr4S25955.20, Jcr4S25977.10, Jcr4S25986.10, Jcr4S25987.20, Jcr4S25988.30, Jcr4S25998.10, Jcr4S26002.10, Jcr4S26003.20, Jcr4S26043.10,
Jcr4S26051.20, Jcr4S26056.10, Jcr4S26060.10, Jcr4S26065.10, Jcr4S26065.20, Jcr4S26082.20, Jcr4S26095.10, Jcr4S26116.20, Jcr4S26136.30, Jcr4S26141.10, Jcr4S26164.30, Jcr4S26169.20, Jcr4S26238.10, Jcr4S26244.10, Jcr4S26248.10, Jcr4S26259.10, Jcr4S26316.10, Jcr4S26335.10, Jcr4S26364.10, Jcr4S26381.20, Jcr4S26396.10, Jcr4S26403.30, Jcr4S26405.10, Jcr4S26407.30, Jcr4S26407.40,
Jcr4S26439.10, Jcr4S26469.20, Jcr4S26494.10, Jcr4S26546.10, Jcr4S26555.20, Jcr4S26562.10, Jcr4S26565.30, Jcr4S26565.40, Jcr4S26568.20, Jcr4S26568.30, Jcr4S26582.20, Jcr4S26597.20, Jcr4S26600.20, Jcr4S26610.10, Jcr4S26617.20, Jcr4S26626.30, Jcr4S26628.10, Jcr4S26630.20, Jcr4S26638.10, Jcr4S26642.30, Jcr4S26653.20, Jcr4S26663.10, Jcr4S26668.10, Jcr4S26674.10, Jcr4S26685.10,
Jcr4S26686.20, Jcr4S26697.10, Jcr4S26697.20, Jcr4S26704.30, Jcr4S26704.60, Jcr4S26716.20, Jcr4S26767.10, Jcr4S26781.10, Jcr4S26786.30, Jcr4S26796.10, Jcr4S26796.30, Jcr4S26802.10, Jcr4S26802.20, Jcr4S26810.20, Jcr4S26810.30, Jcr4S26812.10, Jcr4S26812.20, Jcr4S26819.30, Jcr4S26831.10, Jcr4S26834.10, Jcr4S26835.10, Jcr4S26844.10, Jcr4S26845.10, Jcr4S26845.20, Jcr4S26855.10,
Jcr4S26862.20, Jcr4S26863.30, Jcr4S26865.20, Jcr4S26888.20, Jcr4S26889.20, Jcr4S26892.10, Jcr4S26892.20, Jcr4S26894.20, Jcr4S26894.30, Jcr4S26913.20, Jcr4S26914.10, Jcr4S26918.10, Jcr4S26922.20, Jcr4S26925.10, Jcr4S26925.20, Jcr4S26942.20, Jcr4S26953.10, Jcr4S26962.10, Jcr4S26973.10, Jcr4S26984.20, Jcr4S26988.10, Jcr4S26989.20, Jcr4S26995.10, Jcr4S26995.20, Jcr4S27012.10,
Jcr4S27030.10, Jcr4S27035.20, Jcr4S27065.20, Jcr4S27075.30, Jcr4S27087.10, Jcr4S27087.20, Jcr4S27090.20, Jcr4S27091.10, Jcr4S27099.30, Jcr4S27110.10, Jcr4S27117.10, Jcr4S27142.10, Jcr4S27146.20, Jcr4S27146.30, Jcr4S27166.10, Jcr4S27172.20, Jcr4S27178.10, Jcr4S27179.20, Jcr4S27223.10, Jcr4S27235.10, Jcr4S27235.20, Jcr4S27268.10, Jcr4S27276.10, Jcr4S27295.10, Jcr4S27310.10,
Jcr4S27319.10, Jcr4S27323.10, Jcr4S27328.10, Jcr4S27345.10, Jcr4S27364.10, Jcr4S27365.20, Jcr4S27373.20, Jcr4S27392.10, Jcr4S27392.20, Jcr4S27412.20, Jcr4S27415.10, Jcr4S27420.10, Jcr4S27431.10, Jcr4S27442.10, Jcr4S27448.10, Jcr4S27458.20, Jcr4S27460.10, Jcr4S27482.10, Jcr4S27492.10, Jcr4S27533.10, Jcr4S27537.10, Jcr4S27539.20, Jcr4S27539.40, Jcr4S27551.20, Jcr4S27571.20,
Jcr4S27610.10, Jcr4S27627.10, Jcr4S27636.20, Jcr4S27681.10, Jcr4S27709.10, Jcr4S27776.10, Jcr4S27794.20, Jcr4S27815.10, Jcr4S27862.30, Jcr4S27862.40, Jcr4S27876.20, Jcr4S27876.30, Jcr4S27908.10, Jcr4S27917.20, Jcr4S27921.10, Jcr4S27925.20, Jcr4S27965.20, Jcr4S27977.10, Jcr4S28015.20, Jcr4S28018.10, Jcr4S28018.20, Jcr4S28039.10, Jcr4S28077.10, Jcr4S28079.20, Jcr4S28097.10,
Jcr4S28119.20, Jcr4S28157.10, Jcr4S28162.10, Jcr4S28166.10, Jcr4S28176.20, Jcr4S28183.10, Jcr4S28210.10, Jcr4S28227.30, Jcr4S28231.10, Jcr4S28232.10, Jcr4S28245.10, Jcr4S28247.10, Jcr4S28260.20, Jcr4S28280.10, Jcr4S28294.20, Jcr4S28298.20, Jcr4S28299.10, Jcr4S28299.60, Jcr4S28306.10, Jcr4S28314.20, Jcr4S28320.10, Jcr4S28321.20, Jcr4S28323.10, Jcr4S28333.10, Jcr4S28359.20,
Jcr4S28367.20, Jcr4S28379.20, Jcr4S28385.10, Jcr4S28389.40, Jcr4S28398.10, Jcr4S28413.10, Jcr4S28424.10, Jcr4S28452.20, Jcr4S28454.10, Jcr4S28458.10, Jcr4S28458.20, Jcr4S28459.30, Jcr4S28474.10, Jcr4S28496.10, Jcr4S28521.10, Jcr4S28526.30, Jcr4S28527.10, Jcr4S28533.10, Jcr4S28536.10, Jcr4S28536.30, Jcr4S28543.10, Jcr4S28561.10, Jcr4S28564.20, Jcr4S28564.30, Jcr4S28570.10,
Jcr4S28606.10, Jcr4S28629.40, Jcr4S28652.20, Jcr4S28652.30, Jcr4S28665.30, Jcr4S28665.40, Jcr4U28797.10, Jcr4U28802.10, Jcr4U28813.10, Jcr4U28823.10, Jcr4U28830.10, Jcr4U28836.10, Jcr4U28840.10, Jcr4U28848.10, Jcr4U28853.20, Jcr4U28854.10, Jcr4U28864.10, Jcr4U28871.30, Jcr4U28875.20, Jcr4U28880.20, Jcr4U28881.20, Jcr4U28881.30, Jcr4U28884.10, Jcr4U28892.20, Jcr4U28893.10,
Jcr4U28893.20, Jcr4U28899.10, Jcr4U28903.10, Jcr4U28922.50, Jcr4U28928.10, Jcr4U28932.20, Jcr4U28936.10, Jcr4U28937.10, Jcr4U28938.10, Jcr4U28941.10, Jcr4U28952.20, Jcr4U28958.10, Jcr4U28960.30, Jcr4U28974.30, Jcr4U28978.30, Jcr4U28980.30, Jcr4U28981.10, Jcr4U28989.30, Jcr4U28990.30, Jcr4U28999.20, Jcr4U29015.20, Jcr4U29015.30, Jcr4U29019.10, Jcr4U29020.10, Jcr4U29029.20,
Jcr4U29030.10, Jcr4U29031.20, Jcr4U29031.30, Jcr4U29038.10, Jcr4U29038.40, Jcr4U29060.10, Jcr4U29062.10, Jcr4U29080.10, Jcr4U29086.10, Jcr4U29102.10, Jcr4U29105.10, Jcr4U29105.20, Jcr4U29121.10, Jcr4U29152.10, Jcr4U29155.10, Jcr4U29165.10, Jcr4U29179.30, Jcr4U29181.10, Jcr4U29195.20, Jcr4U29196.20, Jcr4U29202.10, Jcr4U29207.10, Jcr4U29208.10, Jcr4U29213.20, Jcr4U29214.10,
Jcr4U29243.10, Jcr4U29244.10, Jcr4U29249.10, Jcr4U29273.10, Jcr4U29273.20, Jcr4U29275.10, Jcr4U29290.20, Jcr4U29303.10, Jcr4U29306.10, Jcr4U29344.10, Jcr4U29349.10, Jcr4U29350.10, Jcr4U29353.30, Jcr4U29356.10, Jcr4U29370.10, Jcr4U29371.10, Jcr4U29391.20, Jcr4U29399.10, Jcr4U29419.20, Jcr4U29424.10, Jcr4U29441.10, Jcr4U29459.10, Jcr4U29476.10, Jcr4U29495.10, Jcr4U29499.10,
Jcr4U29528.10, Jcr4U29532.10, Jcr4U29542.10, Jcr4U29583.10, Jcr4U29599.10, Jcr4U29613.10, Jcr4U29620.10, Jcr4U29620.20, Jcr4U29628.10, Jcr4U29648.10, Jcr4U29651.10, Jcr4U29685.10, Jcr4U29697.10, Jcr4U29702.10, Jcr4U29709.10, Jcr4U29710.10, Jcr4U29713.10, Jcr4U29744.10, Jcr4U29770.20, Jcr4U29780.10, Jcr4U29829.10, Jcr4U29880.20, Jcr4U29883.10, Jcr4U29883.20, Jcr4U29883.30,
Jcr4U29901.10, Jcr4U29911.20, Jcr4U29921.30, Jcr4U29923.10, Jcr4U29971.10, Jcr4U30000.10, Jcr4U30004.10, Jcr4U30006.20, Jcr4U30036.10, Jcr4U30066.10, Jcr4U30074.10, Jcr4U30075.10, Jcr4U30147.10, Jcr4U30162.10, Jcr4U30174.10, Jcr4U30192.10, Jcr4U30239.10, Jcr4U30270.10, Jcr4U30279.10, Jcr4U30304.10, Jcr4U30318.10, Jcr4U30318.20, Jcr4U30318.30, Jcr4U30320.10, Jcr4U30335.10,
Jcr4U30358.10, Jcr4U30393.10, Jcr4U30491.10, Jcr4U30507.30, Jcr4U30517.10, Jcr4U30521.10, Jcr4U30522.10, Jcr4U30532.10, Jcr4U30532.20, Jcr4U30582.10, Jcr4U30589.10, Jcr4U30601.10, Jcr4U30610.10, Jcr4U30615.10, Jcr4U30631.10, Jcr4U30642.10, Jcr4U30653.10, Jcr4U30654.20, Jcr4U30655.20, Jcr4U30658.10, Jcr4U30668.10, Jcr4U30696.10, Jcr4U30739.10, Jcr4U30752.10, Jcr4U30756.10,
Jcr4U30756.20, Jcr4U30759.10, Jcr4U30777.10, Jcr4U30807.10, Jcr4U30809.20, Jcr4U30813.20, Jcr4U30830.20, Jcr4U30887.10, Jcr4U30891.10, Jcr4U30897.10, Jcr4U30916.10, Jcr4U30916.20, Jcr4U30916.30, Jcr4U30979.20, Jcr4U30987.20, Jcr4U30996.10, Jcr4U31003.10, Jcr4U31024.10, Jcr4U31025.20, Jcr4U31036.20, Jcr4U31046.10, Jcr4U31048.10, Jcr4U31060.10, Jcr4U31082.30, Jcr4U31082.40,
Jcr4U31095.20, Jcr4U31109.20, Jcr4U31132.10, Jcr4U31135.10, Jcr4U31148.10, Jcr4U31169.10, Jcr4U31180.20, Jcr4U31181.20, Jcr4U31186.20, Jcr4U31199.20, Jcr4U31209.10, Jcr4U31212.10, Jcr4U31252.20, Jcr4U31273.20, Jcr4U31288.10, Jcr4U31291.20, Jcr4U31334.10, Jcr4U31363.10, Jcr4U31398.20, Jcr4U31444.10, Jcr4U31488.20, Jcr4U31493.10, Jcr4U31494.10, Jcr4U31502.10, Jcr4U31513.10,
Jcr4U31515.10, Jcr4U31526.10, Jcr4U31564.10, Jcr4U31565.10, Jcr4U31606.20, Jcr4U31627.10, Jcr4U31678.10, Jcr4U31681.10, Jcr4U31682.10, Jcr4U31689.10, Jcr4U31733.10, Jcr4U31736.20, Jcr4U31762.20, Jcr4U31772.10, Jcr4U31839.10, Jcr4U31847.10, Jcr4U31851.20, Jcr4U31858.10, Jcr4U31898.20, Jcr4U31905.10, Jcr4U31937.10, Jcr4U31973.10, Jcr4U32006.10, Jcr4U32014.10, Jcr4U32042.10,
Jcr4U32044.10, Jcr4U32159.10, Jcr4U32164.20, Jcr4U32206.10, Jcr4U32243.10, Jcr4U32245.10, Jcr4U32333.10, Jcr4U32356.10, Jcr4U32361.10, Jcr4U32373.10, Jcr4U32380.10, Jcr4U32498.10, Jcr4U32506.10, Jcr4U32520.10, Jcr4U32550.10, Jcr4U32593.10, Jcr4U32609.10, Jcr4U32623.10, Jcr4U32638.10, Jcr4U32642.10, Jcr4U32664.10, Jcr4U32676.10, Jcr4U32696.10, Jcr4U32762.10, Jcr4U32843.10,
Jcr4U32850.10, Jcr4U32913.10, Jcr4U32951.10, Jcr4U33045.10, Jcr4U33099.10, Jcr4U33168.10, Jcr4U33213.10, Jcr4U33225.10, Jcr4U33232.10, Jcr4U33247.10, Jcr4U33250.10, Jcr4U33302.10, Jcr4U33343.10, Jcr4U33364.10, Jcr4U33379.10, Jcr4U33392.10, Jcr4U33413.10, Jcr4U33413.20, Jcr4U33415.10, Jcr4U33420.10, Jcr4U33421.10, Jcr4U33426.10, Jcr4U33444.10, Jcr4U33487.10, Jcr4U33491.10,
Jcr4U33492.10, Jcr4U33497.10, Jcr4U33513.10, Jcr4U33552.10, Jcr4U33553.10, Jcr4U33555.10, Jcr4U33586.10, Jcr4U33603.10, Jcr4U33625.10, Jcr4U33625.20, Jcr4U33659.10, Jcr4U33693.10, Jcr4U33751.10, Jcr4U33767.10, Jcr4U33836.10, Jcr4U33849.10, Jcr4U33859.10, Jcr4U34089.10, Jcr4U34133.10, Jcr4U34209.10, Jcr4U34292.10, Jcr4U34295.10, Jcr4U34300.10, Jcr4U34304.10, Jcr4U34309.10,
Jcr4U34320.10, Jcr4U34321.10, Jcr4U34322.10, Jcr4U34325.10, Jcr4U34326.10, Jcr4U34344.10, Jcr4U34353.10, Jcr4U34359.10, Jcr4U34361.10, Jcr4U34362.10, Jcr4U34365.10, Jcr4U34370.10, Jcr4U34372.10, Jcr4U34373.10, Jcr4U34374.10, Jcr4U34402.10, Jcr4U34411.10, Jcr4U34421.10, Jcr4U34428.10, Jcr4U34502.10, Jcr4U34518.10, Jcr4U34524.10, Jcr4U34526.10, Jcr4U34527.10, Jcr4U34530.10,
Jcr4U34538.10, Jcr4U34546.10, Jcr4U34550.10, Jcr4U34567.10, Jcr4U34570.10, Jcr4U34579.10, Jcr4U34583.10, Jcr4U34587.10, Jcr4U34588.10, Jcr4U34590.10, Jcr4U34603.10, Jcr4U34607.10, Jcr4U34610.10, Jcr4U34643.10, Jcr4U34649.10, Jcr4U34724.10, Jcr4U34728.10, Jcr4U34738.10, Jcr4U34740.10, Jcr4U34809.10, Jcr4U34854.10, Jcr4U34867.10, Jcr4U34885.10, Jcr4U34936.10, Jcr4U34936.20,
Jcr4U34937.10, Jcr4U34970.10, Jcr4U34999.10, Jcr4U35011.10, Jcr4U35030.10, Jcr4U35194.10, Jcr4U35357.10, Jcr4U35437.10, Jcr4U35529.10, Jcr4U35651.20, Jcr4U35729.10, Jcr4U35751.10, Jcr4U35859.10, Jcr4U36143.10, Jcr4U36280.10, Jcr4U36604.10, Jcr4U36763.10, Jcr4U37236.10, Jcr4U37274.10, Jcr4U37436.10, Jcr4U37489.10, Jcr4U37660.20, Jcr4U37814.10, Jcr4U38046.10, Jcr4U38062.10,
Jcr4U38077.10, Jcr4U38568.10, Jcr4U38594.10, Jcr4U38630.10, Jcr4U38708.10, Jcr4U38716.10, Jcr4U38933.10, Jcr4U39001.10, Jcr4U39004.10, Jcr4U39080.10
